Riboflavin/FAD biosynthesis in Tepidiforma bonchosmolovskayae 3753O

Genome GCF_008838325.1 (Chloroflexota); 7 of 12 orthologous groups present.

- ribA, GTP cyclohydrolase II (COG0807; EC 3.5.4.25): Tbon_RS10255 (WP_225734598.1, 415 aa)
  GTP + 4 H2O = 2,5-diamino-6-hydroxy-4-(5-phosphoribosylamino)-pyrimidine + formate + 2 phosphate + 3 H(+)
- RibD1, Diaminohydroxyphosphoribosylaminopyrimidine deaminase (COG0117; EC 3.5.4.26): Tbon_RS09720 (WP_158067520.1, 371 aa)
  2,5-diamino-6-hydroxy-4-(5-phosphoribosylamino)-pyrimidine + H2O + H(+) = 5-amino-6-(5-phospho-D-ribosylamino)uracil + NH4(+)
- RibD2, 5-amino-6-(5-phosphoribosylamino)uracil reductase (COG1985; EC 1.1.1.193): Tbon_RS09720 (WP_158067520.1, 371 aa), Tbon_RS09995 (WP_158067570.1, 243 aa)
  5-amino-6-(5-phospho-D-ribitylamino)uracil + NADP(+) = 5-amino-6-(5-phospho-D-ribosylamino)uracil + NADPH + H(+)
- RibB, 3,4-dihydroxy-2-butanone 4-phosphate synthase (COG0108; EC 4.1.99.12): Tbon_RS10255 (WP_225734598.1, 415 aa)
  D-ribulose 5-phosphate = (2S)-2-hydroxy-3-oxobutyl phosphate + formate + H(+)
- RibE, 6,7-dimethyl-8-ribityllumazine synthase (COG0054; EC 2.5.1.78): Tbon_RS10250 (WP_158067615.1, 155 aa)
  (2S)-2-hydroxy-3-oxobutyl phosphate + 5-amino-6-(D-ribitylamino)uracil = 6,7-dimethyl-8-(1-D-ribityl)lumazine + phosphate + 2 H2O + H(+)
- RibC, Riboflavin synthase (COG0307; EC 2.5.1.9): Tbon_RS10260 (WP_098504514.1, 198 aa)
  2 6,7-dimethyl-8-(1-D-ribityl)lumazine + H(+) = 5-amino-6-(D-ribitylamino)uracil + riboflavin
- RibF1, FAD synthase (COG0196; EC 2.7.7.2): Tbon_RS01655 (WP_192498052.1, 312 aa)
  FMN + ATP + H(+) = FAD + diphosphate
Not found in this genome: gch3 (COG2429), ArfB (COG1402), RibCA (COG1731), RifK (COG1339), RibL (COG0615)
